Organism: Chloroflexus aurantiacus J-10-fl. Proteins placed by automatic annotation (unreviewed entries).

Member: UDP-glucose--hexose-1-phosphate uridylyltransferase (EC 2.7.7.12). Genes: Caur_2677 (A9WJH8)
  alpha-D-galactose 1-phosphate + UDP-alpha-D-glucose = alpha-D-glucose 1-phosphate + UDP-alpha-D-galactose [RHEA:13989]
Member: UDP-glucose 4-epimerase (EC 5.1.3.2). Genes: Caur_0059 (A9WBA6)
  UDP-alpha-D-glucose = UDP-alpha-D-galactose [RHEA:22168]
Other members. Genes: Caur_2872 (A9WF89)

Pathway: galactose metabolism (carbohydrate metabolism) in Chloroflexus aurantiacus J-10-fl.
